MapMan bin: Cell division > cell cycle organisation > cell cycle control > CYCLIN regulatory protein activities > regulatory protein (CYCL)
Species: Arabidopsis thaliana
Database: MapMan bin assignment (MapMan store resource 532)
Identifier: 13.2.1.1.8
Parent bin: Cell division > cell cycle organisation > cell cycle control > CYCLIN regulatory protein activities

Genes assigned to this bin (1):
- RCY1 (arginine-rich cyclin 1)
